# Ribosome - Fructilactobacillus ixorae
KEGG pathway fix03010
Organism: Fructilactobacillus ixorae (Prokaryotes > Bacteria > Bacilli > Fructilactobacillus)
The steps and any description are KEGG's general ones. This genome's genes are matched to them by orthology.
Class: Genetic Information Processing > Translation

Genes
  rpsA (M8332_03700): 30S ribosomal protein S1 [K02945]
  rpsB (M8332_04040): 30S ribosomal protein S2 [K02967]
  rpsC (M8332_05205): 30S ribosomal protein S3 [K02982]
  rpsD (M8332_02505): 30S ribosomal protein S4 [K02986]
  rpsE (M8332_05150): 30S ribosomal protein S5 [K02988]
  rpsF (M8332_00035): 30S ribosomal protein S6 [K02990]
  rpsG (M8332_05250): 30S ribosomal protein S7 [K02992]
  rpsH (M8332_05165): 30S ribosomal protein S8 [K02994]
  rpsI (M8332_05070): 30S ribosomal protein S9 [K02996]
  rpsJ (M8332_05240): 30S ribosomal protein S10 [K02946]
  rpsK (M8332_05110): 30S ribosomal protein S11 [K02948]
  rpsL (M8332_05255): 30S ribosomal protein S12 [K02950]
  rpsM (M8332_05115): 30S ribosomal protein S13 [K02952]
  M8332_05170: type Z 30S ribosomal protein S14 [K02954]
  rpsO (M8332_04330): 30S ribosomal protein S15 [K02956]
  rpsP (M8332_03390): 30S ribosomal protein S16 [K02959]
  rpsQ (M8332_05190): 30S ribosomal protein S17 [K02961]
  rpsR (M8332_00045): 30S ribosomal protein S18 [K02963]
  rpsS (M8332_05215): 30S ribosomal protein S19 [K02965]
  rpsT (M8332_04335): 30S ribosomal protein S20 [K02968]
  rpsU (M8332_03830): 30S ribosomal protein S21 [K02970]
  rplA (M8332_01645): 50S ribosomal protein L1 [K02863]
  rplB (M8332_05220): 50S ribosomal protein L2 [K02886]
  rplC (M8332_05235): 50S ribosomal protein L3 [K02906]
  rplD (M8332_05230): 50S ribosomal protein L4 [K02926]
  rplE (M8332_05175): 50S ribosomal protein L5 [K02931]
  rplF (M8332_05160): 50S ribosomal protein L6 [K02933]
  rplL (M8332_01655): 50S ribosomal protein L7/L12 [K02935]
  rplI (M8332_00055): 50S ribosomal protein L9 [K02939]
  rplJ (M8332_01650): 50S ribosomal protein L10 [K02864]
  rplK (M8332_01640): 50S ribosomal protein L11 [K02867]
  rplM (M8332_05075): 50S ribosomal protein L13 [K02871]
  rplN (M8332_05185): 50S ribosomal protein L14 [K02874]
  rplO (M8332_05140): 50S ribosomal protein L15 [K02876]
  rplP (M8332_05200): 50S ribosomal protein L16 [K02878]
  rplQ (M8332_05100): 50S ribosomal protein L17 [K02879]
  rplR (M8332_05155): 50S ribosomal protein L18 [K02881]
  rplS (M8332_03410): 50S ribosomal protein L19 [K02884]
  rplT (M8332_03070): 50S ribosomal protein L20 [K02887]
  rplU (M8332_03230): 50S ribosomal protein L21 [K02888]
  rplV (M8332_05210): 50S ribosomal protein L22 [K02890]
  rplW (M8332_05225): 50S ribosomal protein L23 [K02892]
  rplX (M8332_05180): 50S ribosomal protein L24 [K02895]
  rpmA (M8332_03240): 50S ribosomal protein L27 [K02899]
  rpmB (M8332_03335): 50S ribosomal protein L28 [K02902]
  rpmC (M8332_05195): 50S ribosomal protein L29 [K02904]
  rpmD (M8332_05145): 50S ribosomal protein L30 [K02907]
  M8332_01380: type B 50S ribosomal protein L31 [K02909]
  rpmF (M8332_03120): 50S ribosomal protein L32 [K02911]
  rpmG (M8332_01625): 50S ribosomal protein L33 [K02913]
  rpmG (M8332_03180): 50S ribosomal protein L33 [K02913]
  rpmH (M8332_06830): 50S ribosomal protein L34 [K02914]
  rpmI (M8332_03065): 50S ribosomal protein L35 [K02916]
  rpmJ (M8332_05120): 50S ribosomal protein L36 [K02919]
  M8332_01485: 16S ribosomal RNA [K01977]
  M8332_04740: 16S ribosomal RNA [K01977]
  M8332_06435: 16S ribosomal RNA [K01977]
  M8332_06490: 16S ribosomal RNA [K01977]
  M8332_01215: 16S ribosomal RNA [K01977]
  M8332_00150: 16S ribosomal RNA [K01977]
  M8332_00165: 23S ribosomal RNA [K01980]
  M8332_04725: 23S ribosomal RNA [K01980]
  M8332_01220: 23S ribosomal RNA [K01980]
  M8332_01490: 23S ribosomal RNA [K01980]
  M8332_06485: 23S ribosomal RNA [K01980]
  M8332_06430: 23S ribosomal RNA [K01980]
  rrf (M8332_01225): 5S ribosomal RNA [K01985]
  rrf (M8332_01495): 5S ribosomal RNA [K01985]
  rrf (M8332_04720): 5S ribosomal RNA [K01985]
  rrf (M8332_06425): 5S ribosomal RNA [K01985]
  rrf (M8332_06480): 5S ribosomal RNA [K01985]
  rrf (M8332_00170): 5S ribosomal RNA [K01985]
